Organism: Candidatus Methanoplasma termitum. Proteins placed by automatic annotation (unreviewed entries).

Member: fructose-bisphosphatase (EC 3.1.3.11); fructose-bisphosphate aldolase (EC 4.1.2.13). Genes: fbp (Mpt1_c07310, A0A0A7LBV6)
  beta-D-fructose 1,6-bisphosphate + H2O = beta-D-fructose 6-phosphate + phosphate [RHEA:11064]
  beta-D-fructose 1,6-bisphosphate = D-glyceraldehyde 3-phosphate + dihydroxyacetone phosphate [RHEA:14729]
Member: pyruvate, water dikinase (EC 2.7.9.2). Genes: ppsA (Mpt1_c07690, A0A0A7LED8)
  pyruvate + ATP + H2O = phosphoenolpyruvate + AMP + phosphate + 2 H(+) [RHEA:11364]
Member: triose-phosphate isomerase (EC 5.3.1.1). Genes: tpiA (Mpt1_c07300, A0A0A7LC49)
  D-glyceraldehyde 3-phosphate = dihydroxyacetone phosphate [RHEA:18585]

Pathway: gluconeogenesis (carbohydrate biosynthesis) in Candidatus Methanoplasma termitum.
